# Riboflavin metabolism - Acinetobacter sp. BHS4
KEGG pathway acie00740
Organism: Acinetobacter sp. BHS4 (Prokaryotes > Bacteria > other Gammaproteobacteria > Acinetobacter)
The steps and any description are KEGG's general ones. This genome's genes are matched to them by orthology.
Class: Metabolism > Metabolism of cofactors and vitamins

Riboflavin biosynthesis, plants and bacteria, GTP => riboflavin/FMN/FAD (module M00125, partly present)
1. GTP => 2,5-Diamino-6-(5-phospho-D-ribosylamino)pyrimidin-4(3H)-one. GTP + 4 H2O <=> Formate + 2,5-Diamino-6-(5-phospho-D-ribosylamino)pyrimidin-4(3H)-one + 2 Orthophosphate (R00425, EC 3.5.4.25). Catalysed by GTP cyclohydrolase II: ribA (KIP84_02055); 3,4-dihydroxy 2-butanone 4-phosphate synthase / GTP cyclohydrolase II: ribB (KIP84_00470).
2. 2,5-Diamino-6-(5-phospho-D-ribosylamino)pyrimidin-4(3H)-one => 5-Amino-6-(5'-phosphoribosylamino)uracil. 2,5-Diamino-6-(5-phospho-D-ribosylamino)pyrimidin-4(3H)-one + H2O <=> 5-Amino-6-(5'-phosphoribosylamino)uracil + Ammonia (R03459, EC 3.5.4.26). Catalysed by diaminohydroxyphosphoribosylaminopyrimidine deaminase / 5-amino-6-(5-phosphoribosylamino)uracil reductase: ribD (KIP84_17475).
3. 5-Amino-6-(5'-phosphoribosylamino)uracil => 5-Amino-6-(5'-phospho-D-ribitylamino)uracil. 5-Amino-6-(5'-phospho-D-ribitylamino)uracil + NADP+ <=> 5-Amino-6-(5'-phosphoribosylamino)uracil + NADPH + H+ (R03458, EC 1.1.1.193). Catalysed by diaminohydroxyphosphoribosylaminopyrimidine deaminase / 5-amino-6-(5-phosphoribosylamino)uracil reductase: ribD.
4. 5-Amino-6-(5'-phospho-D-ribitylamino)uracil => 5-Amino-6-(1-D-ribitylamino)uracil. Reaction R07280. No gene is listed for this step.
5. New starting compound: D-Ribulose 5-phosphate => L-3,4-Dihydroxybutan-2-one 4-phosphate. D-Ribulose 5-phosphate <=> L-3,4-Dihydroxybutan-2-one 4-phosphate + Formate (R07281, EC 4.1.99.12). Catalysed by 3,4-dihydroxy 2-butanone 4-phosphate synthase: ribB (KIP84_14430); 3,4-dihydroxy 2-butanone 4-phosphate synthase / GTP cyclohydrolase II: ribB.
6. 5-Amino-6-(1-D-ribitylamino)uracil + L-3,4-Dihydroxybutan-2-one 4-phosphate => 6,7-Dimethyl-8-(D-ribityl)lumazine. 5-Amino-6-(1-D-ribitylamino)uracil + L-3,4-Dihydroxybutan-2-one 4-phosphate <=> 6,7-Dimethyl-8-(D-ribityl)lumazine + 2 H2O + Orthophosphate (R04457, EC 2.5.1.78). Catalysed by 6,7-dimethyl-8-ribityllumazine synthase: ribE (KIP84_00465).
7. 6,7-Dimethyl-8-(D-ribityl)lumazine => Riboflavin. 2 6,7-Dimethyl-8-(D-ribityl)lumazine <=> Riboflavin + 5-Amino-6-(1-D-ribitylamino)uracil (R00066, EC 2.5.1.9). Catalysed by riboflavin synthase: KIP84_17465.
8. Riboflavin => FMN. ATP + Riboflavin <=> ADP + FMN (R00549, EC 2.7.1.26). Catalysed by riboflavin kinase / FMN adenylyltransferase: ribF (KIP84_18455).
9. FMN => FAD. ATP + FMN <=> Diphosphate + FAD (R00161, EC 2.7.7.2). Catalysed by riboflavin kinase / FMN adenylyltransferase: ribF.

Further reactions
FMN => Reduced FMN. Reduced FMN + NAD+ <=> FMN + NADH + H+ (R05705, EC 1.5.1.36). Catalysed by 4-hydroxyphenylacetate 3-hydroxylase, reductase component: KIP84_08110.
FMN => Reduced FMN. Reduced FMN + NADP+ <=> FMN + NADPH + H+ (R05706, EC 1.5.1.38). Catalysed by FMN reductase: msuE (KIP84_00900).
Riboflavin => Reduced riboflavin. Reduced riboflavin + NAD+ <=> Riboflavin + NADH + H+ (R09750, EC 1.5.1.36). Catalysed by 4-hydroxyphenylacetate 3-hydroxylase, reductase component: KIP84_08110.
FAD => FADH2. FADH2 + NAD+ <=> FAD + NADH + H+ (R09748, EC 1.5.1.36). Catalysed by 4-hydroxyphenylacetate 3-hydroxylase, reductase component: KIP84_08110.
Dimethylallyl diphosphate => Dimethylallyl phosphate. Dimethylallyl diphosphate + H2O <=> Dimethylallyl phosphate + Orthophosphate (R12896, EC 3.6.1.-). Catalysed by ADP-ribose diphosphatase: KIP84_17340.
Prenol => Dimethylallyl phosphate. Prenol + ATP <=> Dimethylallyl phosphate + ADP (R12897, EC 2.7.1.-). Catalysed by hydroxyethylthiazole kinase: thiM (KIP84_06845).
